Heme O biosynthesis in Tessaracoccus bendigoensis DSM 12906

Class: Porphyrin-containing compound metabolism. Proteins placed by automatic annotation (unreviewed entries).

Sub-pathway: heme O from protoheme
Step 1 of 1: heme o synthase (EC 2.5.1.141). Genes: ctaB (SAMN02745244_02250, A0A1M6IDF6)
  heme b + (2E,6E)-farnesyl diphosphate + H2O = Fe(II)-heme o + diphosphate [RHEA:28070]
